# Protein homeostasis > proteolysis > metallopeptidase activities > M16 families

Organism: Oryza sativa ssp. japonica
Source: MapMan bin assignment (PLAZA 5.0)

Protein homeostasis > proteolysis > metallopeptidase activities > M16 families > peptidase (PQQL-like) (1):
- LOC4324677 (zinc protease PQQL-like)

Protein homeostasis > proteolysis > metallopeptidase activities > M16 families > peptidase (Nardilysin-like) (6):
- LOC4326432 (insulin-degrading enzyme-like 1, peroxisomal)
- LOC4332762 (nardilysin-like)
- LOC4343659 (insulin-degrading enzyme-like 1, peroxisomal)
- LOC4343660 (insulin-degrading enzyme-like 1, peroxisomal)
- LOC9266542 (insulin-degrading enzyme-like 1, peroxisomal)
- Os01g0779100

Identifier: 19.4.5.4
Parent bin: Protein homeostasis > proteolysis > metallopeptidase activities
Child terms with annotated genes: Protein homeostasis > proteolysis > metallopeptidase activities > M16 families > peptidase (PQQL-like) (1); Protein homeostasis > proteolysis > metallopeptidase activities > M16 families > peptidase (Nardilysin-like) (6)
